# Protein export - Agrobacterium sp. 33MFTa1.1
KEGG pathway agt03060
Organism: Agrobacterium sp. 33MFTa1.1 (Prokaryotes > Bacteria > Alphaproteobacteria > Agrobacterium)
The steps and any description are KEGG's general ones. This genome's genes are matched to them by orthology.
Class: Genetic Information Processing > Folding, sorting and degradation

Genes
secY (EYD00_07890): preprotein translocase subunit SecY [K03076]
secE (EYD00_08070): preprotein translocase subunit SecE [K03073]
secG (EYD00_06170): preprotein translocase subunit SecG [K03075]
EYD00_05905: protein translocase subunit SecDF [K12257]
yajC (EYD00_05910): preprotein translocase subunit YajC [K03210]
yidC (EYD00_00295): membrane protein insertase YidC [K03217]
secA (EYD00_16385): preprotein translocase subunit SecA [K03070; EC 7.4.2.8]
secB (EYD00_12290): protein-export chaperone SecB [K03071]
EYD00_11585: signal recognition particle protein [K03106; EC 3.6.5.4]
ffs (EYD00_12735): signal recognition particle sRNA small type [K01983]
ftsY (EYD00_11560): signal recognition particle-docking protein FtsY [K03110]
EYD00_06580: twin-arginine translocase TatA/TatE family subunit [K03116]
tatB (EYD00_06575): twin-arginine translocase subunit TatB [K03117]
tatC (EYD00_06570): twin-arginine translocase subunit TatC [K03118]
lepB (EYD00_03485): signal peptidase I [K03100; EC 3.4.21.89]
EYD00_00090: signal peptidase II [K03101; EC 3.4.23.36]
